A KEGG organism pathway
Organism: Xenorhabdus doucetiae (Prokaryotes > Bacteria > Enterobacteria > Xenorhabdus)
Projected from a reference pathway through KEGG orthologs, so not all of it need apply to this organism.

Interactions and regulation (reference wiring, genes placed by orthology)
  Sulfate/Thiosulfate is linked to the complex of cysA + cysW + cysU (relation type not given).
  Orthophosphate is linked to the complex of pstB + pstA + pstC + pstS (relation type not given).
  L-Arginine is linked to the complex of artP + artQ + artM + artI (relation type not given).
  L-Glutamate/L-Aspartate is linked to the complex of gltL + gltJ + gltK + gltI (relation type not given).
  Spermidine/Putrescine is linked to the complex of potA + potB + potC + potD (relation type not given).
  Thiamine is linked to the complex of thiQ + thiP + thiB (relation type not given).
  Fe3+ is linked to the complex of afuC + XDD1_3065 [afuA] (relation type not given).
  Molybdate is linked to the complex of modF + modC + modB + modA (relation type not given).
  L-Cystine is linked to the complex of XDD1_0521 [tcyC] + tcyB + tcyA/XDD1_0519 [tcyA] (relation type not given).
  Lipoprotein is linked to the complex of lolD + lolE/lolC (relation type not given).
  Lipopolysaccharide is linked to the complex of lptB + lptG + lptF (relation type not given).
  Maltose/Maltodextrin is linked to the complex of malK + malG + malF + malE (relation type not given).
  Betaine/Choline/L-Proline is linked to the complex of proV + proW + proX (relation type not given).
  Galactose oligosaccharide/Cyclomaltodextrin/Maltodextrin is linked to malK (relation type not given).
  Mannitol/D-Sorbitol is linked to malK (relation type not given).
  D-Methionine is linked to the complex of metN + metI + metQ (relation type not given).
  Oligopeptide is linked to the complex of oppF + oppD + oppC + oppB + oppA (relation type not given).
  Dipeptide/Heme/5-Aminolevulinate is linked to the complex of dppF + dppD + dppC + dppB + dppA (relation type not given).
  alpha,alpha-Trehalose/Maltose is linked to malK (relation type not given).
  Phospholipid is linked to the complex of mlaF + mlaE + mlaC + mlaD + XDD1_3517 [mlaB] (relation type not given).
  Vitamin B12 is linked to btuF (relation type not given).
  Coelichelin/Fe-enterobactin is linked to the complex of XDD1_1237 [fagD] + fepD + fepC + XDD1_1240 [fepG] (relation type not given).
  Zinc cation is linked to the complex of znuC + znuB + znuA (relation type not given).
  Fe2+/Manganese is linked to the complex of XDD1_1759 [sitB] + XDD1_1757 [sitD] + XDD1_1758 [sitC] + XDD1_1760 [sitA] (relation type not given).
  AI-2/D-Ribose/D-Xylose is linked to the complex of rbsA + rbsC + rbsB (relation type not given).
  AI-2 is linked to the complex of lsrA + lsrD + lsrC + lsrB (relation type not given).

Genes
  sbp (XDD1_0183): Sulfate-binding protein [K23163]
  cysU (XDD1_2735): Sulfate transport system permease protein CysT [K02046]
  cysW (XDD1_2734): Sulfate transport system permease protein CysW [K02047]
  cysA (XDD1_2733): Sulfate/thiosulfate import ATP-binding protein CysA [K02045; EC 7.3.2.3]
  modA (XDD1_1365): Molybdate-binding periplasmic protein [K02020]
  modB (XDD1_1366): Molybdenum transport system permease protein modB [K02018]
  modC (XDD1_1367): Molybdenum import ATP-binding protein ModC [K02017; EC 7.3.2.5]
  modF (XDD1_1362): putative molybdenum transport ATP-binding protein ModF [K05776]
  XDD1_3065: Periplasmic ferric iron-binding protein AfuA [K02012]
  afuC (XDD1_3051): ferric transport protein (ABC superfamily, atp_bind) [K02010; EC 7.2.2.7]
  thiB (XDD1_3375): Thiamine-binding periplasmic protein [K02064]
  thiP (XDD1_3376): Thiamine transport system permease protein thiP [K02063]
  thiQ (XDD1_3377): Thiamine import ATP-binding protein ThiQ [K02062; EC 7.6.2.15]
  potD (XDD1_0693): Spermidine/putrescine-binding periplasmic protein [K11069]
  potC (XDD1_0694): Spermidine/putrescine transport system permease protein potC [K11070]
  potB (XDD1_0695): Spermidine/putrescine transport system permease protein potB [K11071]
  potA (XDD1_0696): Spermidine/putrescine import ATP-binding protein PotA [K11072; EC 7.6.2.11]
  proX (XDD1_1254): Glycine betaine-binding periplasmic protein [K02002]
  proW (XDD1_1255): Glycine betaine/L-proline transport system permease protein proW [K02001]
  proV (XDD1_1256): Glycine betaine/L-proline transport ATP-binding protein proV [K02000; EC 7.6.2.9]
  malE (XDD1_3635): Maltose-binding periplasmic protein [K10108]
  malF (XDD1_3634): Maltose transport system permease protein malF [K10109]
  malG (XDD1_3633): Maltose transport system permease protein malG [K10110]
  malK (XDD1_3636): Maltose/maltodextrin import ATP-binding protein MalK [K10111; EC 7.5.2.-]
  mlaC (XDD1_3518): putative phospholipid-binding protein mlaC [K07323]
  mlaD (XDD1_3519): putative phospholipid ABC transporter-binding protein mlaD [K02067]
  mlaE (XDD1_3520): putative phospholipid ABC transporter permease protein mlaE [K02066]
  XDD1_3517: conserved protein of unknown function [K07122]
  mlaF (XDD1_3521): putative phospholipid import ATP-binding protein mlaF [K02065]
  rbsB (XDD1_0051): D-ribose-binding periplasmic protein [K10439]
  rbsC (XDD1_0050): Ribose transport system permease protein rbsC [K10440]
  rbsA (XDD1_0049): Ribose import ATP-binding protein RbsA [K10441; EC 7.5.2.7]
  pstS (XDD1_3856): Phosphate-binding protein pstS [K02040]
  pstC (XDD1_3855): Phosphate transport system permease protein pstC [K02037]
  pstA (XDD1_3854): Phosphate transport system permease protein pstA [K02038]
  pstB (XDD1_3853): Phosphate import ATP-binding protein pstB [K02036; EC 7.3.2.1]
  artI (XDD1_1542): putative ABC transporter arginine-binding protein 2 [K09997]
  artM (XDD1_1540): Arginine ABC transporter permease protein ArtM [K09998]
  artQ (XDD1_1541): Arginine ABC transporter permease protein ArtQ [K09999]
  artP (XDD1_1543): Arginine transport ATP-binding protein ArtP [K10000; EC 7.4.2.1]
  gltI (XDD1_1281): Glutamate/aspartate periplasmic-binding protein [K10001]
  gltK (XDD1_1279): Glutamate/aspartate transport system permease protein gltK [K10002]
  gltJ (XDD1_1280): Glutamate/aspartate transport system permease protein gltJ [K10003]
  gltL (XDD1_1278): Glutamate/aspartate transport ATP-binding protein GltL [K10004; EC 7.4.2.1]
  XDD1_0519: putative amino-acid ABC transporter-binding protein HI_1080 [K02424]
  tcyA (XDD1_0522): L-cystine-binding protein tcyA [K02424]
  tcyB (XDD1_0520): L-cystine transport system permease protein tcyB [K10009]
  XDD1_0521: putative amino-acid ABC transporter ATP-binding protein HI_1078 [K10010; EC 7.4.2.1]
  metQ (XDD1_3280): D-methionine-binding lipoprotein metQ [K02073]
  metI (XDD1_3279): D-methionine transport system permease protein metI [K02072]
  metN (XDD1_3278): Methionine import ATP-binding protein MetN [K02071]
  oppA (XDD1_0815): OppA-like, oligopeptide transport protein (ABC superfamily, peri_bind) [K15580]
  oppA (XDD1_0816): oligopeptide transport protein (ABC superfamily, peri_bind) [K15580]
  oppA (XDD1_0817): Periplasmic oligopeptide-binding protein [K15580]
  oppA (XDD1_0819): Periplasmic oligopeptide-binding protein [K15580]
  oppA (XDD1_2234): oligopeptide transport protein (ABC superfamily, peri_bind) [K15580]
  oppA (XDD1_2235): oligopeptide transport protein (ABC superfamily, peri_bind) [K15580]
  oppB (XDD1_2233): oligopeptide transport protein (ABC superfamily, membrane) [K15581]
  oppC (XDD1_2232): oligopeptide transport protein (ABC superfamily, membrane) [K15582]
  oppD (XDD1_2231): oligopeptide transport protein (ABC superfamily, atp_bind) [K15583]
  oppF (XDD1_2230): oligopeptide transport protein (ABC superfamily, atp_bind) [K10823]
  dppA (XDD1_3780): Periplasmic dipeptide transport protein [K12368]
  dppB (XDD1_3779): Dipeptide transport system permease protein dppB [K12369]
  dppC (XDD1_3778): Dipeptide transport system permease protein dppC [K12370]
  dppD (XDD1_3777): Dipeptide transport ATP-binding protein DppD [K12371]
  dppF (XDD1_3776): Dipeptide transport ATP-binding protein DppF [K12372]
  sapA (XDD1_1874): Peptide transport periplasmic protein sapA [K19226]
  sapB (XDD1_1873): Peptide transport system permease protein sapB [K19227]
  sapC (XDD1_1872): Peptide transport system permease protein sapC [K19228]
  sapD (XDD1_1871): Peptide transport system ATP-binding protein sapD [K19229]
  sapF (XDD1_1870): Peptide transport system ATP-binding protein sapF [K19230]
  XDD1_1237: Ferric enterobactin binding periplasmic protein FepB [K25286]
  fepD (XDD1_1239): ferric enterobactin transport protein (ABC superfamily, membrane) [K23186]
  XDD1_1240: Ferric enterobactin transport system permease protein FepG [K23187]
  fepC (XDD1_1241): ferric enterobactin transport protein (ABC superfamily, atp_bind) [K23188; EC 7.2.2.17, 7.2.2.-]
  btuF (XDD1_3121): Vitamin B12-binding protein [K06858]
  znuA (XDD1_2071): High-affinity zinc uptake system protein znuA [K09815]
  znuB (XDD1_2069): High-affinity zinc uptake system membrane protein znuB [K09816]
  znuC (XDD1_2070): Zinc import ATP-binding protein ZnuC [K09817; EC 7.2.2.20]
  XDD1_1760: Periplasmic chelated iron-binding protein yfeA precursor [K11604]
  XDD1_1758: Chelated iron transport system membrane protein yfeC [K11605]
  XDD1_1757: Chelated iron transport system membrane protein yfeD [K11606]
  XDD1_1759: Chelated iron transport system membrane protein yfeB [K11607]
  lsrB (XDD1_3689): Autoinducer 2-binding protein lsrB [K10555]
  lsrC (XDD1_3687): Autoinducer 2 import system permease protein lsrC [K10556]
  lsrD (XDD1_3688): Autoinducer 2 import system permease protein lsrD [K10557]
  lsrA (XDD1_3686): Autoinducer 2 import ATP-binding protein LsrA [K10558]
  lolE (XDD1_2485): Lipoprotein-releasing system transmembrane protein lolE [K09808]
  lolC (XDD1_2487): Lipoprotein-releasing system transmembrane protein lolC [K09808]
  lolD (XDD1_2486): Lipoprotein-releasing system ATP-binding protein LolD [K09810; EC 7.6.2.-]
  lptF (XDD1_0664): Lipopolysaccharide export system permease protein lptF [K07091]
  lptG (XDD1_0663): Lipopolysaccharide export system permease protein lptG [K11720]
  lptB (XDD1_3527): Lipopolysaccharide export system ATP-binding protein LptB [K06861; EC 7.5.2.5]
  ftsX (XDD1_3576): Cell division protein ftsX [K09811]
  ftsE (XDD1_3577): Cell division ATP-binding protein FtsE [K09812]
  msbA (XDD1_1577): Lipid [K11085; EC 7.5.2.6]
  mdlA (XDD1_0887): Multidrug resistance-like ATP-binding protein MdlA [K18889]
  mdlB (XDD1_0888): Multidrug resistance-like ATP-binding protein MdlB [K18890]
  aprD (XDD1_3326): Alkaline protease secretion ATP-binding protein AprD [K12536]
  cydC (XDD1_1553): ATP-binding/permease protein CydC [K16012]
  aarD (XDD1_1554): Transport ATP-binding protein AarD [K16013]
  macB (XDD1_1547): Macrolide export ATP-binding/permease protein MacB [K05685; EC 7.6.2.-]
  XDD1_2293: ABC transporter ATP-binding protein [K06160]
  XDD1_2669: putative ATP-binding protein [K06160]

Compounds on the reference map, across all species
Orthophosphate; L-Glutamate; D-Glucose; Heme; Manganese; Glycine; Zinc cation; L-Alanine; L-Lysine; L-Aspartate; Glutathione; Sulfate; L-Arginine; L-Glutamine; L-Serine; Copper; L-Ornithine; L-Phenylalanine; Urea; Nitrite; Sucrose; sn-Glycerol 3-phosphate; D-Fructose; Oligopeptide; Dipeptide; Choline; Glycerol; Biotin; D-Ribose; L-Leucine; Putrescine; L-Histidine; myo-Inositol; N-Acetyl-D-glucosamine; L-Proline; L-Amino acid; D-Mannose; Cobalt ion; D-Xylose; L-Valine; Cellobiose; L-Threonine; Maltose; Adenosine; Lactose; Nitrate; Taurine; Riboflavin; L-Arabinose; HCO3-; Nickel; Inosine; Uridine; Spermidine; Thiosulfate; Deoxyguanosine; D-Galacturonate; Lipopolysaccharide; Thiamine; Xylitol; Guanosine; Mannitol; L-Isoleucine; 5-Aminolevulinate; Pectate; Cytidine; Carnitine; L-Cystine; Raffinose; Erythritol; Deoxyuridine; Deoxyadenosine; Betaine; D-Sorbitol; D-Methionine; Phospholipid; Deoxycytidine; Choline sulfate; Cyclomaltodextrin; alpha,alpha-Trehalose; Orthophosphoric monoester; Hydroxyproline; Inositol 1-phosphate; 4-Trimethylammoniobutanoate; 4-Amino-5-hydroxymethyl-2-methylpyrimidine; Sodium cation; Cyanate; D-Allose; Phthalate; Xylobiose; Bacitracin; Chitobiose; Nopaline; D-Rhamnose; Xanthosine; Lipoprotein; Maltotriose; Maltodextrin; Oleandomycin; Isomaltotriose; Digalacturonate; 2-Aminoethylphosphonate; Galactose oligosaccharide; Methyl beta-D-galactoside; (E)-4-(Trimethylammonio)but-2-enoate; Octopine; Ciprofloxacin; Melibiose; Deoxyinosine; Vitamin B12; Fe(III)hydroxamate; Fe(III)dicitrate; Fe-enterobactin; Molybdate; Norfloxacin; Capsular polysaccharide; Lipo-oligosaccharide; Teichoic acid; Hemine; Sparfloxacin; Moxifloxacin; Polymyxin B; Colistin sulfate; Fe2+; Fe3+; Alkanesulfonate; Coelichelin; AI-2; Mannopine; Nickel(2+); N-Formyl-4-amino-5-aminomethyl-2-methylpyrimidine; alpha-1,5-L-Arabinobiose; alpha-1,5-L-Arabinotriose; alpha-1,5-L-Arabinotetraose; Aldotetraouronic acid; Tungstate; D-Galactofuranose; S-Methyl-L-cysteine; Maltotetraose

This pathway is ABC transporters - Xenorhabdus doucetiae.
KEGG pathway xdo02010
Class: Environmental Information Processing > Membrane transport

The ATP-binding cassette (ABC) transporters form one of the largest known protein families, and are widespread in bacteria, archaea, and eukaryotes. They couple ATP hydrolysis to active transport of a wide variety of substrates such as ions, sugars, lipids, sterols, peptides, proteins, and drugs. The structure of a prokaryotic ABC transporter usually consists of three components; typically two integral membrane proteins each having six transmembrane segments, two peripheral proteins that bind and hydrolyze ATP, and a periplasmic (or lipoprotein) substrate-binding protein. Many of the genes for the three components form operons as in fact observed in many bacterial and archaeal genomes. On the other hand, in a typical eukaryotic ABC transporter, the membrane spanning protein and the ATP-binding protein are fused, forming a multi-domain protein with the membrane-spanning domain (MSD) and the nucleotide-binding domain (NBD).
